# Ubiquinone and other terpenoid-quinone biosynthesis - Leptospirillum sp. Group II
KEGG pathway leg00130
Organism: Leptospirillum sp. Group II (Prokaryotes > Bacteria > Nitrospirota > Leptospirillum)
Derived from the reference map by orthology, which does not show that the pathway is active here.
Class: Metabolism > Metabolism of cofactors and vitamins

Ubiquinone (UQ), also called coenzyme Q, and plastoquinone (PQ) are electron carriers in oxidative phosphorylation and photosynthesis, respectively. The quinoid nucleus of ubiquinone is derived from the shikimate pathway; 4-hydroxybenzoate is directly formed from chorismate in bacteria, while it can be formed from either chorismate or tyrosine in yeast. The following biosynthesis of terpenoid moiety involves reactions of prenylation, decarboxylation, and three hydroxylations alternating with three methylations. The order of these reactions are somewhat different between bacteria and yeast. Phylloquinone (vitamin K1), menaquinone (vitamin K2), and tocopherol (vitamin E) are fat-soluble vitamins. Phylloquinone is a compound present in all photosynthetic plants serving as a cofactor for photosystem I-mediated electron transport. Menaquinone is an obligatory component of the electron-transfer pathway in bacteria.

Reactions
4-Hydroxybenzoate + all-trans-Polyprenyl diphosphate => 4-Hydroxy-3-polyprenylbenzoate. all-trans-Polyprenyl diphosphate + 4-Hydroxybenzoate <=> 4-Hydroxy-3-polyprenylbenzoate + Diphosphate (R05000, EC 2.5.1.39). Catalysed by 4-hydroxybenzoate polyprenyltransferase: ABH19_12705.
2-Methoxy-6-all-trans-polyprenyl-1,4-benzoquinol => 5-Methoxy-2-methyl-3-(all-trans-polyprenyl)benzene-1,4-diol. S-Adenosyl-L-methionine + 2-Methoxy-6-all-trans-polyprenyl-1,4-benzoquinol <=> S-Adenosyl-L-homocysteine + 5-Methoxy-2-methyl-3-(all-trans-polyprenyl)benzene-1,4-diol (R09737, EC 2.1.1.201). Catalysed by demethylmenaquinone methyltransferase / 2-methoxy-6-polyprenyl-1,4-benzoquinol methylase: ABH19_12720.
Demethylmenaquinol => Menaquinol. Demethylmenaquinol + S-Adenosyl-L-methionine <=> Menaquinol + S-Adenosyl-L-homocysteine (R09736, EC 2.1.1.163). Catalysed by demethylmenaquinone methyltransferase / 2-methoxy-6-polyprenyl-1,4-benzoquinol methylase: ABH19_12720.
2-Polyprenyl-6-methoxy-1,4-benzoquinone + S-Adenosyl-L-methionine <=> 2-Polyprenyl-3-methyl-6-methoxy-1,4-benzoquinone + S-Adenosyl-L-homocysteine (R08774). Catalysed by demethylmenaquinone methyltransferase / 2-methoxy-6-polyprenyl-1,4-benzoquinol methylase: ABH19_12720.
